One subsystem of Path2Models BMID000000140329, a genome-scale metabolic model of Listeria welshimeri serovar 6b (strain ATCC 35897 / DSM 20650 / SLCC5334): 3 reactions and 3 genes.
The model assigns no subsystems; reactions are grouped by the KEGG pathway of their KEGG reaction, so a group may be only a fragment of its pathway. Arrows are two-way because the pipeline did not curate directions.

1. ATP:D-glucose 6-phosphotransferase, EC 2.7.1.1, 2.7.1.2
   H(+) + beta-D-glucose 6-phosphate(2-) + ADP <=> ATP + D-glucopyranose  (intracellular)
   Genes: lwe1354

2. 1D-myo-Inositol 3-phosphate phosphohydrolase, EC 3.1.3.25
   H2O + 1D-myo-inositol 3-phosphate(2-) <=> myo-inositol + phosphate  (intracellular)
   Genes: lwe1044

3. alpha-D-Glucose 1-phosphate 1,6-phosphomutase, EC 5.4.2.2, 5.4.2.5
   beta-D-glucose 6-phosphate(2-) <=> alpha-D-glucose 1-phosphate(2-)  (intracellular)
   Genes: lwe2423

Subsystem: Streptomycin biosynthesis